Glycerophospholipid metabolism in Corynebacterium riegelii

Class: Membrane lipid metabolism. Proteins placed by automatic annotation (unreviewed entries).

Member: glycerol-3-phosphate dehydrogenase [NAD(P)(+)] (EC 1.1.1.94); glycerol-3-phosphate dehydrogenase (NAD(+)) (EC 1.1.1.8). Genes: gpsA (AK829_04120, A0A0K1RAP3)
  sn-glycerol 3-phosphate + NAD(+) = dihydroxyacetone phosphate + NADH + H(+) [RHEA:11092]
  sn-glycerol 3-phosphate + NADP(+) = dihydroxyacetone phosphate + NADPH + H(+) [RHEA:11096]
